7-cyano-7-deazaguanine biosynthesis in Psychroflexus torquis ATCC 700755

Class: Purine metabolism. Proteins placed by automatic annotation (unreviewed entries).

Member: 6-carboxytetrahydropterin synthase (EC 4.1.2.50). Genes: P700755_001321 (K4ICW2), P700755_000659 (K4IQA4)
  7,8-dihydroneopterin 3'-triphosphate + H2O = 6-carboxy-5,6,7,8-tetrahydropterin + triphosphate + acetaldehyde + 2 H(+) [RHEA:27966]
Member: 7-carboxy-7-deazaguanine synthase (EC 4.3.99.3). Genes: queE (P700755_003090, K4IWB3)
  6-carboxy-5,6,7,8-tetrahydropterin + H(+) = 7-carboxy-7-carbaguanine + NH4(+) [RHEA:27974]
